L-cysteine biosynthesis in Komagataeibacter saccharivorans

Class: Amino-acid biosynthesis. Proteins placed by automatic annotation (unreviewed entries).

Sub-pathway: L-cysteine from L-serine
Step 1 of 2: serine O-acetyltransferase (EC 2.3.1.30). Genes: cysE (CD178_00658, A0A347W9C8)
  L-serine + acetyl-CoA = O-acetyl-L-serine + CoA [RHEA:24560]
